Pentose phosphate pathway in Thermoanaerobacterium saccharolyticum JW/SL-YS485

Class: Carbohydrate degradation. Proteins placed by automatic annotation (unreviewed entries).

Sub-pathway: D-glyceraldehyde 3-phosphate and beta-D-fructose 6-phosphate from D-ribose 5-phosphate and D-xylulose 5-phosphate (non-oxidative stage)
Step 2 of 3: transaldolase (EC 2.2.1.2). Genes: tal (Tsac_0327, I3VS62)
  D-sedoheptulose 7-phosphate + D-glyceraldehyde 3-phosphate = D-erythrose 4-phosphate + beta-D-fructose 6-phosphate [RHEA:17053]

Sub-pathway: D-ribulose 5-phosphate from D-glucose 6-phosphate (oxidative stage)
Step 1 of 3: glucose-6-phosphate dehydrogenase (NADP(+)) (EC 1.1.1.49); glucose-6-phosphate dehydrogenase [NAD(P)(+)] (EC 1.1.1.363). Genes: zwf (Tsac_1610, I3VVS1)
  D-glucose 6-phosphate + NADP(+) = 6-phospho-D-glucono-1,5-lactone + NADPH + H(+) [RHEA:15841]
Step 3 of 3: phosphogluconate dehydrogenase (NADP(+)-dependent, decarboxylating) (EC 1.1.1.44). Genes: Tsac_0154 (I3VRP5)
  6-phospho-D-gluconate + NADP(+) = D-ribulose 5-phosphate + CO2 + NADPH [RHEA:10116]
